Propanoate degradation in Marinomonas polaris DSM 16579

Class: Organic acid metabolism. Proteins placed by automatic annotation (unreviewed entries).

Member: aconitate hydratase (EC 4.2.1.3); 2-methylcitrate dehydratase (EC 4.2.1.79). Genes: SAMN02745753_02864 (A0A1M5FI77)
  citrate = D-threo-isocitrate [RHEA:10336]
  (2S,3S)-2-methylcitrate = 2-methyl-cis-aconitate + H2O [RHEA:17725]
Member: methylisocitrate lyase (EC 4.1.3.30). Genes: prpB (SAMN02745753_02862, A0A1M5FI92)
  (2S,3R)-3-hydroxybutane-1,2,3-tricarboxylate = pyruvate + succinate [RHEA:16809]
